# A6JS11
Organism: Rattus norvegicus (translated from human by orthology)
Evidence: text mining, prediction, high-throughput screens or automatic expansion of pathway diagrams; not curated as such by hand
Identifier: A6JS11

Text-mined or predicted regulation:
1. Transcription factors without a cited paper, each regulates transcription of A6JS11: A0A8I5ZMQ8, Fos, Tfap2c [PAZAR, DoRothEA confidence D]